MapMan bin: Chromatin organisation > nucleosome remodeling > INO80 chromatin remodeling complex > component ARP8
Species: Arabidopsis thaliana
Database: MapMan bin assignment (MapMan store resource 532)
Identifier: 12.4.3.3
Parent bin: Chromatin organisation > nucleosome remodeling > INO80 chromatin remodeling complex

Genes assigned to this bin (1):
- ARP8 (actin-related protein 8)
